Organism: Tarenaya hassleriana
Source: MapMan bin assignment (PLAZA 5.0)

Genes assigned to this bin (1):
- THA.LOC104812845

MapMan bin: Carbohydrate metabolism > starch metabolism > biosynthesis > starch synthase activities > starch synthase (SSIV)
Identifier: 3.2.2.4.4
Parent bin: Carbohydrate metabolism > starch metabolism > biosynthesis > starch synthase activities
